Organism: Schrenkiella parvula
Source: MapMan bin assignment (PLAZA 5.0)

Genes assigned to this bin (2):
- Sp1g31140
- Sp6g26510

MapMan bin: Protein homeostasis > protein quality control > plastidial Hsp70 chaperone system > nucleotide exchange factor (CGE)
Identifier: 19.1.4.3
Parent bin: Protein homeostasis > protein quality control > plastidial Hsp70 chaperone system
